Menaquinone biosynthesis in Actinotalea JY-7876

Genome GCF_014042015.1 (Actinomycetota); 8 of 12 orthologous groups present.

- MenF, Isochorismate synthase (COG1169; EC 5.4.4.2): H2O74_RS13850 (WP_182112108.1, 446 aa)
- MenD, 2-succinyl-5-enolpyruvyl-6-hydroxy-3-cyclohexene-1-carboxylate synthase (COG1165; EC 2.2.1.9): H2O74_RS13865 (WP_182112111.1, 629 aa)
- MenH, 2-succinyl-6-hydroxy-2,4-cyclohexadiene-1-carboxylate synthase (COG0596; EC 4.2.99.20): H2O74_RS01680 (WP_182112843.1, 289 aa), H2O74_RS01845 (WP_182112868.1, 296 aa), H2O74_RS03240 (WP_182113101.1, 268 aa), H2O74_RS03530 (WP_182113151.1, 890 aa), H2O74_RS05795 (WP_182113532.1, 295 aa), H2O74_RS07025 (WP_182113725.1, 294 aa), H2O74_RS09100 (WP_182111297.1, 293 aa), H2O74_RS10575 (WP_182111550.1, 257 aa), H2O74_RS10990 (WP_182111625.1, 279 aa), H2O74_RS11090 (WP_255491572.1, 279 aa), H2O74_RS12190 (WP_182111824.1, 278 aa), H2O74_RS14660 (WP_182112251.1, 329 aa), H2O74_RS14740 (WP_182112265.1, 308 aa), H2O74_RS16275 (WP_182112529.1, 259 aa)
- MenE/FadK, O-succinylbenzoic acid-CoA ligase (COG0318; EC 6.2.1.26): H2O74_RS00615 (WP_182112658.1, 514 aa), H2O74_RS03530 (WP_182113151.1, 890 aa), H2O74_RS06370 (WP_182113627.1, 569 aa), H2O74_RS09710 (WP_220457943.1, 566 aa), H2O74_RS10780 (WP_182111586.1, 535 aa), H2O74_RS13890 (WP_182112115.1, 391 aa)
- MenB, 1,4-dihydroxy-2-naphthoyl-CoA synthase (COG0447; EC 4.1.3.36): H2O74_RS13875 (WP_182112113.1, 313 aa)
- FadM, 1,4-dihydroxy-2-naphthoyl-CoA hydrolase (COG0824; EC 3.1.2.28): H2O74_RS05480 (WP_182113480.1, 169 aa), H2O74_RS09410 (WP_182111350.1, 176 aa)
- MenA, 1,4-dihydroxy-2-naphthoate polyprenyltransferase (COG1575; EC 2.5.1.74): H2O74_RS13895 (WP_182112116.1, 289 aa)
- Add, 6-amino-6-deoxyfutalosine deaminase (COG1816; EC 3.5.4.40): H2O74_RS04675 (WP_182113349.1, 380 aa), H2O74_RS13555 (WP_182112058.1, 343 aa)
Not found in this genome: MenC (COG1441), MqnA (COG1427), MtnN (COG0775), MqnD (COG2107)
